Peroxisomal fatty acid beta-oxidation in Ceraceosorus guamensis

Class: Lipid metabolism. Proteins placed by automatic annotation (unreviewed entries).

Member: acyl-CoA oxidase (EC 1.3.3.6). Genes: IE81DRAFT_326464 (A0A316VPJ9), IE81DRAFT_51052 (A0A316VSA1), IE81DRAFT_325237 (A0A316VTQ0), IE81DRAFT_324045 (A0A316VX39)
  a 2,3-saturated acyl-CoA + O2 = a (2E)-enoyl-CoA + H2O2 [RHEA:38959]
